Enterobacter cloacae AR_038
===========================

Carbohydrate-active enzymes of this genome, by CAZy family (locus or protein name [GenBank protein]).
Taxonomy ID: 550
Lineage: cellular organisms; Bacteria; Pseudomonadati; Pseudomonadota; Gammaproteobacteria; Enterobacterales; Enterobacteriaceae; Enterobacter; complex; Enterobacter cloacae
Glycoside Hydrolases (GH) in 81 proteins; GlycosylTransferases (GT) in 50 proteins; Polysaccharide Lyases (PL) in 1 proteins; Carbohydrate Esterases (CE) in 5 proteins; Auxiliary Activitys (AA) in 1 proteins; Carbohydrate-Binding Modules (CBM) in 14 proteins

GH1 (6): CSB67_2418 [AXA00471.1]; CSB67_4349 (fragment) [AWZ96616.1]; CSB67_0929 [AWZ99129.1]; CSB67_2038 (fragment) [AWZ96469.1]; CSB67_2147 [AXA00069.1]; CSB67_1972 (BglA) [AWZ98945.1]
GH2 (3): CSB67_2452 (EbgA) [AWZ95793.1]; CSB67_4728 [AWZ97660.1]; CSB67_1812 [AWZ96142.1]
GH3 (3): CSB67_4045 (NagZ) [AWZ96072.1]; CSB67_3788 (BglX) [AWZ98395.1]; CSB67_3285 (fragment) [AWZ96298.1]
GH4 (4): CSB67_3324 (ChbF) [AWZ98273.1]; CSB67_4777 [AWZ97100.1]; CSB67_2320 [AWZ99348.1]; CSB67_0956 (AglB) [AWZ99100.1]
GH5 (1): CSB67_0206 [AWZ97773.1]
GH8 (1): CSB67_1226 (BcsZ) [AWZ96837.1]
GH13 (6): CSB67_3540 [AWZ97398.1]; CSB67_1194 (MalS) [AWZ97826.1]; CSB67_0256 (TreC) [AWZ96371.1]; CSB67_2006 [AWZ97336.1]; CSB67_2801 [AWZ97512.1]; CSB67_2946 (TreY) [AWZ98571.1]
GH18 (2): CSB67_3358 [AWZ95882.1]; CSB67_3357 (fragment) [AWZ96340.1]
GH18+CBM5+CBM5 (1): CSB67_4268 (ChiA) [AWZ96739.1]
GH19 (3): CSB67_3503 [AWZ97641.1]; CSB67_2530 (fragment) [AWZ97879.1]; CSB67_2397 [AWZ97058.1]
GH19+CBM73 (1): CSB67_4265 (fragment) [AWZ97579.1]
GH20 (1): CSB67_0251 [AWZ99934.1]
GH23 (5): CSB67_4266 (fragment) [AWZ96316.1]; CSB67_2292 [AWZ99850.1]; CSB67_0108 (SlT) [AWZ96822.1]; CSB67_2636 [AWZ96331.1]; CSB67_1906 [AWZ96375.1]
GH23+CBM50+CBM50 (1): CSB67_4897 (MltD) (fragment) [AWZ96380.1]
GH24 (5): CSB67_3393 [AWZ95812.1]; CSB67_0614 [AXA00456.1]; CSB67_1239 (fragment) [AWZ95758.1]; CSB67_1721 [AWZ97480.1]; CSB67_3571 [AWZ99412.1]
GH28 (1): CSB67_2958 [AWZ96217.1]
GH31 (4): CSB67_4344 [AWZ98664.1]; CSB67_4001 [AXA00477.1]; CSB67_1049 [AWZ98267.1]; CSB67_0855 [AWZ98504.1]
GH32 (1): CSB67_2929 (ScrB) [AWZ97606.1]
GH36 (2): CSB67_1081 (RafA) (fragment) [AWZ96017.1]; CSB67_1628 [AWZ98061.1]
GH37 (2): CSB67_2639 [AWZ99943.1]; CSB67_1242 (TreF) [AWZ96084.1]
GH38 (2): CSB67_4456 (MngB) (fragment) [AWZ98897.1]; CSB67_0259 [AWZ98447.1]
GH43 (1): CSB67_5003 [AXA00234.1]
GH43+CBM91 (1): CSB67_0237 (XynB) [AWZ99027.1]
GH63 (1): CSB67_2447 [AWZ97589.1]
GH65 (1): CSB67_2808 [AXA00233.1]
GH73 (2): CSB67_1195 [AWZ98734.1]; CSB67_4072 (FlgJ) [AXA00450.1]
GH77 (1): CSB67_1371 (MalQ) [AWZ97019.1]
GH88 (1): CSB67_1790 [AXA00469.1]
GH102 (1): CSB67_2067 (MltA) [AWZ97972.1]
GH103 (1): CSB67_2163 (MltB) [AWZ99752.1]
GH105 (1): CSB67_3421 [AWZ96020.1]
GH108 (1): CSB67_3977 [AWZ97526.1]
GH127 (1): CSB67_1180 [AWZ99413.1]
GH154 (1): CSB67_1788 [AWZ98478.1]
GH186 (2): CSB67_4104 (MdoG) [AWZ98950.1]; CSB67_3013 (MdoD) [AWZ96253.1]
GHnc (4): CSB67_5181 [AXA00657.1]; CSB67_5121 (fragment) [AWZ95670.1]; CSB67_0413 [AWZ98904.1]; CSB67_4055 [AWZ96634.1]
GT1 (1): CSB67_4355 [AWZ99660.1]
GT2 (14): CSB67_2393 [AWZ96406.1]; CSB67_3726 (WcaA) (fragment) [AXA00430.1]; CSB67_2749 [AWZ96831.1]; CSB67_0824 [AWZ98431.1]; CSB67_0822 (fragment) [AWZ97522.1]; CSB67_1309 [AXA00411.1]; CSB67_0808 (fragment) [AWZ97881.1]; CSB67_3722 (WcaE) [AWZ95908.1]; CSB67_3707 [AWZ96242.1]; CSB67_1856 (PgaC) [AWZ96236.1]; CSB67_0817 [AWZ98096.1]; CSB67_4103 (MdoH) [AWZ96091.1]; CSB67_1294 (ArnC) [AWZ97475.1]; CSB67_1224 (BcsA) [AWZ98896.1]
GT4 (8): CSB67_0821 (fragment) [AWZ96235.1]; CSB67_3703 (fragment) [AWZ99891.1]; CSB67_0820 [AWZ96359.1]; CSB67_3704 (fragment) [AWZ99425.1]; CSB67_3717 (WcaI) [AWZ97489.1]; CSB67_0809 (fragment) [AWZ97054.1]; CSB67_3706 [AXA00578.1]; CSB67_3711 (WcaL) [AWZ97532.1]
GT5 (1): CSB67_1362 (GlgA) (fragment) [AXA00113.1]
GT8 (1): CSB67_0172 [AXA00419.1]
GT9 (4): CSB67_3474 [AXA00346.1]; CSB67_0815 (RfaC) [AWZ99179.1]; CSB67_0814 (RfaF) [AXA00567.1]; CSB67_0819 [AWZ97123.1]
GT17 (1): CSB67_3119 [AXA00365.1]
GT19 (1): CSB67_4927 (LpxB) [AWZ98510.1]
GT20 (1): CSB67_3446 (OtsA) [AWZ97860.1]
GT26 (1): CSB67_0783 (fragment) [AWZ96258.1]
GT28 (1): CSB67_0018 (MurG) [AXA00017.1]
GT30 (1): CSB67_0823 (WaaA) [AWZ97771.1]
GT35 (2): CSB67_1370 (MalP) [AWZ95949.1]; CSB67_1363 (GlgP) [AWZ98438.1]
GT51 (4): CSB67_4962 (MrcB) [AXA00575.1]; CSB67_1389 (MrcA) [AXA00208.1]; CSB67_2323 (PbpC) [AWZ95948.1]; CSB67_1565 (MtgA) [AWZ97847.1]
GT56 (1): CSB67_0785 [AWZ97486.1]
GT83 (1): CSB67_1297 (ArnT) [AXA00191.1]
GT119 (2): CSB67_0019 (FtsW) [AWZ97258.1]; CSB67_4526 (MrdB) [AWZ97937.1]
GT120 (1): CSB67_0784 [AWZ98234.1]
GT121 (1): CSB67_0171 [AWZ96626.1]
GTnc (3): CSB67_3724 (WcaC) [AWZ96355.1]; CSB67_2533 [AWZ99037.1]; CSB67_3974 [AWZ98172.1]
PL22 (1): CSB67_2021 (OgL) [AWZ97900.1]
CE4+GH153 (1): CSB67_1857 (PgaB) [AWZ96081.1]
CE8 (1): CSB67_4420 (fragment) [AWZ96474.1]
CE9 (2): CSB67_1633 [AXA00178.1]; CSB67_4496 [AWZ99013.1]
CE11 (1): CSB67_5018 (LpxC) [AXA00394.1]
AA10+CBM73 (1): CSB67_0250 (GbpA) [AWZ96508.1]
CBM34+GH13 (1): CSB67_4803 [AWZ99769.1]
CBM48+GH13 (3): CSB67_1360 [AWZ98968.1]; CSB67_2947 [AWZ96027.1]; CSB67_2945 (TreZ) [AWZ99007.1]
CBM50 (4): CSB67_1990 [AWZ96480.1]; CSB67_1791 [AWZ97488.1]; CSB67_2569 [AWZ96044.1]; CSB67_2120 [AWZ98624.1]
CBMnc+GH13 (1): CSB67_1359 (GlgB) [AWZ97919.1]